DUMP biosynthesis in Duganella flavida

Class: Pyrimidine metabolism. Proteins placed by automatic annotation (unreviewed entries).

Sub-pathway: dUMP from dCTP (dUTP route)
Step 1 of 2: dCTP deaminase (EC 3.5.4.13). Genes: dcd (GTP46_25655, A0A6L8KEY5)
  dCTP + H2O + H(+) = dUTP + NH4(+) [RHEA:22680]
Step 2 of 2: dUTP diphosphatase (EC 3.6.1.23). Genes: dut (GTP46_15380, A0A6L8KDW7)
  dUTP + H2O = dUMP + diphosphate + H(+) [RHEA:10248]
